LPS lipid A biosynthesis in Teichococcus coralli

Class: Bacterial outer membrane biogenesis. Proteins placed by automatic annotation (unreviewed entries).

Member: glucosamine-1-phosphate N-acetyltransferase (EC 2.3.1.157); UDP-N-acetylglucosamine diphosphorylase (EC 2.7.7.23). Genes: glmU (E0493_21885, A0A845BFZ1)
  alpha-D-glucosamine 1-phosphate + acetyl-CoA = N-acetyl-alpha-D-glucosamine 1-phosphate + CoA + H(+) [RHEA:13725]
  N-acetyl-alpha-D-glucosamine 1-phosphate + UTP + H(+) = UDP-N-acetyl-alpha-D-glucosamine + diphosphate [RHEA:13509]
Member: UDP-3-O-(3-hydroxymyristoyl)glucosamine N-acyltransferase (EC 2.3.1.191). Genes: lpxD (E0493_07645, A0A845B6G5)
  a UDP-3-O-[(3R)-3-hydroxyacyl]-alpha-D-glucosamine + a (3R)-hydroxyacyl-[ACP] = a UDP-2-N,3-O-bis[(3R)-3-hydroxyacyl]-alpha-D-glucosamine + holo-[ACP] + H(+) [RHEA:53836]
Member: lipid-A-disaccharide synthase (EC 2.4.1.182). Genes: lpxB (E0493_01500, A0A845B7F8)
  a lipid X + a UDP-2-N,3-O-bis[(3R)-3-hydroxyacyl]-alpha-D-glucosamine = a lipid A disaccharide + UDP + H(+) [RHEA:67828]
